Methane metabolism in Eubacterium maltosivorans
Subsystem of 2041044.6 (emmamglass/ProbioticsAndWomensHealth), a genome-scale metabolic model of Eubacterium maltosivorans. It holds 16 reactions and 81 genes.
The model file names no subsystems; reactions are grouped by the subsystem or pathway that their identifiers have in BiGG, VMH, KEGG or MetaCyc, so a group may be only a fragment of its pathway.
Gene identifiers with a prefix, such as emt:CPZ25_018705, appear to be sequence matches in KEGG and can belong to other species.

1. carbon-monoxide,water:ferredoxin oxidoreductase (rxn33380_c), EC 1.2.7.4
   CO2 + 3 H+ + Reducedferredoxin <=> CO + H2O + Oxidizedferredoxin  (cytosol)
   Genes: emt:CPZ25_018705 or emt:CPZ25_002025 or mvn:Mevan_0811 or emt:CPZ25_011215 or elm:ELI_3686

2. Carbon Monoxide Dehydrogenase/Acetyl-Coa Synthase (Codh/Acs) (rxn15962_c), EC 1.2.7.4, 1.2.99.2, 2.1.1.-
   5-Methyl-H4MPT + CoA + CO => Acetyl-CoA + H+ + H4MPT  (cytosol)
   Genes: elm:ELI_3606 or metf:CFE53_01060 or emt:CPZ25_018695

3. 5,10-methylenetetrahydromethanopterin:glycine hydroxymethyltransferase (rxn15964_c), EC 2.1.2.-, 2.1.2.1
   H4MPT + L-Serine <=> 5,10-Methylenetetrahydromethanopterin + H2O + Glycine  (cytosol)
   Genes: emt:CPZ25_004365 or emt:CPZ25_016455 or emt:CPZ25_017310 or emt:CPZ25_006525

4. R09124 (rxn15988_c), EC 2.1.1.-
   (CH3)3N + CoM <=> (CH3)2NH + Methyl CoM  (cytosol)
   Genes: emt:CPZ25_018395 or emt:CPZ25_013350 or emt:CPZ25_018085 or emt:CPZ25_013040 or emt:CPZ25_005930 or emt:CPZ25_015280 or cace:CACET_c32420 or emt:CPZ25_005925 or emt:CPZ25_018300 or emt:CPZ25_013915 or emt:CPZ25_013745 or emt:CPZ25_006305 or emt:CPZ25_018330 or elm:ELI_2812 or emt:CPZ25_013545 or emt:CPZ25_011330 or emt:CPZ25_011370 or emt:CPZ25_012995 or emt:CPZ25_004645 or emt:CPZ25_005910 or emt:CPZ25_018410 or emt:CPZ25_014370 or emt:CPZ25_013620 or emt:CPZ25_013565 or emt:CPZ25_013025 or emt:CPZ25_010760 or emt:CPZ25_005915 or emt:CPZ25_013865 or emt:CPZ25_017475 or emt:CPZ25_017500 or emt:CPZ25_018055 or emt:CPZ25_004640 or elm:ELI_2830 or emt:CPZ25_017945 or emt:CPZ25_013595 or emt:CPZ25_013860 or dai:Desaci_2835 or emt:CPZ25_013640 or emt:CPZ25_014175 or emt:CPZ25_014380 or emt:CPZ25_011345 or emt:CPZ25_018305 or emt:CPZ25_013580

5. dimethylamine:5-hydroxybenzimidazolylcobamide Co-methyltransferase (rxn16845_c), EC 2.1.1.249
   (CH3)2NH + CoM <=> Methanamine + Methyl CoM  (cytosol)
   Genes: cace:CACET_c13000 or emt:CPZ25_014355 or emt:CPZ25_018065 or tep:TepRe1_0294 or emt:CPZ25_013855 or mmet:MCMEM_1856

6. Methylamine:L-glutamate N-methyltransferase (rxn01160_c), EC 2.1.1.21
   L-Glutamate + Methanamine <=> N-Methyl-L-glutamate + NH3  (cytosol)
   Genes: mfv:Mfer_1106 or msi:Msm_0370

7. Methanol:Coenzyme M Methyltransferase (rxn15963_c), EC 2.1.1.-, 2.1.1.90
   Methanol + CoM => H2O + Methyl CoM  (cytosol)
   Genes: emt:CPZ25_002645

8. (2S)-Lactyl-2-Diphospho-5'-Guanosine:7,8-Didemethyl-8-Hydroxy-5-Deazariboflavin Lactylphosphotransferase (rxn16235_c), EC 2.7.8.28
   7,8-didemethyl-8-hydroxy-5-deazariboflavin + lactyl-(2)-diphospho-(5')-guanosine => 10-[(2S,3S,4R)-5-{[(1S)-1-carboxylatoethyl phosphonato]oxy}-2,3,4-trihydroxypentyl]-8-hydroxy- 2,4-dioxo-2H,3H,4H,10H-pyrimido[4,5-b]quinolin-3-ide + H+ + GMP  (cytosol)
   Genes: nic:DSQ20_03325

9. L-glutamate:coenzyme F420-0 ligase (GDP-forming) (rxn16236_c), EC 6.3.2.31
   L-Glutamate + GTP + 10-[(2S,3S,4R)-5-{[(1S)-1-carboxylatoethyl phosphonato]oxy}-2,3,4-trihydroxypentyl]-8-hydroxy- 2,4-dioxo-2H,3H,4H,10H-pyrimido[4,5-b]quinolin-3-ide => Coenzyme F420-1 + Phosphate + GDP + H+  (cytosol)
   Genes: metz:METMT2_1045

10. L-glutamate:coenzyme F420-1 ligase (GDP-forming) (rxn16237_c), EC 6.3.2.34
   Coenzyme F420-1 + L-Glutamate + GTP => Phosphate + GDP + H+ + Coenzyme F420  (cytosol)
   Genes: metz:METMT2_1045

11. L-glutamate:coenzyme gamma-F420-2 (ADP-forming) (rxn16238_c), EC 6.3.2.32
   Coenzyme F420 + ATP + L-Glutamate => 5-O-({[(2S)-1-{[(1S)-1-carboxylato-4-{[(1S)-1-carboxylato-4-{[(1S)-1,3-dicarboxylatopropyl]amino}-4-oxobutyl]amino}-4-oxobutyl]amino}-1-oxopropan-2-yl]oxy}phosphinato)-1-deoxy-1-(8-hydroxy-2,4-dioxo-2H-pyrimido[4,5-b]quinolin-3-id-10(4H)-yl)-D-ribitol + ADP + Phosphate + H+  (cytosol)
   Genes: vir:X953_09135

12. Fructose-Bisphosphate Aldolase, Putative (rxn31335_c), EC 4.1.2.13
   Glycerone-phosphate + Glyceraldehyde3-phosphate <=> D-fructose-1,6-bisphosphate  (cytosol)
   Genes: afg:AFULGI_00002160 or emt:CPZ25_020330 or emt:CPZ25_010070 or emt:CPZ25_007295 or emt:CPZ25_019360 or emt:CPZ25_016765

13. Fructose-1,6-Bisphosphatase, Putative / D-Fructose-1,6-Bisphosphate 1-Phosphohydrolase, Putative / Fbpase, Putative (rxn31218_c), EC 3.1.3.11
   H2O + D-fructose-1,6-bisphosphate <=> Phosphate + D-fructose-6-phosphate  (cytosol)
   Genes: emt:CPZ25_014295

14. Phosphofructokinase (rxn34257_c), EC 2.7.1.11
   ATP + D-fructose-6-phosphate <=> ADP + H+ + D-fructose-1,6-bisphosphate  (cytosol)
   Genes: emt:CPZ25_007785

15. rxn07849 (rxn07849_c), EC 1.2.99.5
   Formylmethanofuran + H2O <=> Methanofuran + Formate  (cytosol)
   Genes: emt:CPZ25_012700 or dfl:DFE_0264 or emt:CPZ25_003720

16. Formate dehydrogenase (NADP+) (rxn33750_c), EC 1.17.1.10, 1.2.1.43
   NADP + Formate => NADPH + CO2  (cytosol)
   Genes: aar:Acear_2299 or dhy:DESAM_22464 or adg:Adeg_0156

Genes: emt:CPZ25_018705, emt:CPZ25_002025, mvn:Mevan_0811, emt:CPZ25_011215, elm:ELI_3686, cace:CACET_c13000, emt:CPZ25_014355, emt:CPZ25_018065, tep:TepRe1_0294, emt:CPZ25_013855, mmet:MCMEM_1856, emt:CPZ25_018395, emt:CPZ25_013350, emt:CPZ25_018085, emt:CPZ25_013040, emt:CPZ25_005930, emt:CPZ25_015280, cace:CACET_c32420, emt:CPZ25_005925, emt:CPZ25_018300, emt:CPZ25_013915, emt:CPZ25_013745, emt:CPZ25_006305, emt:CPZ25_018330, elm:ELI_2812, emt:CPZ25_013545, emt:CPZ25_011330, emt:CPZ25_011370, emt:CPZ25_012995, emt:CPZ25_004645, emt:CPZ25_005910, emt:CPZ25_018410, emt:CPZ25_014370, emt:CPZ25_013620, emt:CPZ25_013565, emt:CPZ25_013025, emt:CPZ25_010760, emt:CPZ25_005915, emt:CPZ25_013865, emt:CPZ25_017475, emt:CPZ25_017500, emt:CPZ25_018055, emt:CPZ25_004640, elm:ELI_2830, emt:CPZ25_017945, emt:CPZ25_013595, emt:CPZ25_013860, dai:Desaci_2835, emt:CPZ25_013640, emt:CPZ25_014175, emt:CPZ25_014380, emt:CPZ25_011345, emt:CPZ25_018305, emt:CPZ25_013580, vir:X953_09135, aar:Acear_2299, dhy:DESAM_22464, adg:Adeg_0156, emt:CPZ25_002645, nic:DSQ20_03325, afg:AFULGI_00002160, emt:CPZ25_020330, emt:CPZ25_010070, emt:CPZ25_007295, emt:CPZ25_019360, emt:CPZ25_016765, emt:CPZ25_012700, dfl:DFE_0264, emt:CPZ25_003720, mfv:Mfer_1106, msi:Msm_0370, emt:CPZ25_004365, emt:CPZ25_016455, emt:CPZ25_017310, emt:CPZ25_006525, emt:CPZ25_014295, emt:CPZ25_007785, metz:METMT2_1045, elm:ELI_3606, metf:CFE53_01060, emt:CPZ25_018695